Tetrahydrofolate biosynthesis in Kluyvera georgiana ATCC 51603

Class: Cofactor biosynthesis. Proteins placed by automatic annotation (unreviewed entries).

Sub-pathway: 2-amino-4-hydroxy-6-hydroxymethyl-7,8-dihydropteridine diphosphate from 7,8-dihydroneopterin triphosphate
Step 3 of 4: dihydroneopterin aldolase (EC 4.1.2.25); 7,8-dihydroneopterin epimerase (EC 5.1.99.8). Genes: M989_00772 (A0A1B7K6I5)
  7,8-dihydroneopterin = 6-hydroxymethyl-7,8-dihydropterin + glycolaldehyde [RHEA:10540]
  7,8-dihydroneopterin = 7,8-dihydromonapterin [RHEA:45328]

Sub-pathway: 7,8-dihydrofolate from 2-amino-4-hydroxy-6-hydroxymethyl-7,8-dihydropteridine diphosphate and 4-aminobenzoate
Step 1 of 2: dihydropteroate synthase (EC 2.5.1.15). Genes: M989_00645 (A0A1B7K645)
  (7,8-dihydropterin-6-yl)methyl diphosphate + 4-aminobenzoate = 7,8-dihydropteroate + diphosphate [RHEA:19949]
Step 2 of 2: tetrahydrofolate synthase (EC 6.3.2.17); dihydrofolate synthase (EC 6.3.2.12). Genes: M989_01463 (A0A1B7K3N2)
  (6S)-5,6,7,8-tetrahydrofolyl-(gamma-L-Glu)(n) + L-glutamate + ATP = (6S)-5,6,7,8-tetrahydrofolyl-(gamma-L-Glu)(n+1) + ADP + phosphate + H(+) [RHEA:10580]
  7,8-dihydropteroate + L-glutamate + ATP = 7,8-dihydrofolate + ADP + phosphate + H(+) [RHEA:23584]
  (6R)-5,10-methylenetetrahydrofolyl-(gamma-L-Glu)(n) + L-glutamate + ATP = (6R)-5,10-methylenetetrahydrofolyl-(gamma-L-Glu)(n+1) + ADP + phosphate + H(+) [RHEA:51912]
  10-formyltetrahydrofolyl-(gamma-L-Glu)(n) + L-glutamate + ATP = 10-formyltetrahydrofolyl-(gamma-L-Glu)(n+1) + ADP + phosphate + H(+) [RHEA:51904]

Sub-pathway: 5,6,7,8-tetrahydrofolate from 7,8-dihydrofolate
Step 1 of 1: dihydrofolate reductase (EC 1.5.1.3). Genes: M989_03471 (A0A1B7JMS8)
  (6S)-5,6,7,8-tetrahydrofolate + NADP(+) = 7,8-dihydrofolate + NADPH + H(+) [RHEA:15009]

Not placed at a step:
Other members. Genes: M989_03562 (A0A1B7JM47)
